4-aminobutanoate degradation I

Organism: Medicago truncatula
Source: MtruncatulaCyc table of 20230103 (computationally predicted pathway/genome database)

Identifier: PWY-6535
Synonyms: γ-amino-butyrate shunt; GABA degradation; 4-aminobutyrate degradation I; 4-aminobutanoic acid degradation I
Pathway class: 4-Aminobutanoate Degradation
Part of: GABA shunt II
Linked pathways: 4-aminobutanoate -> putrescine degradation I -> putrescine degradation II; succinate -> TCA cycle I (prokaryotic)
Evidence in the reference record: experimental

Summary (from the reference record of this pathway):
General Background 4-aminobutanoate (GABA) is the major inhibitory neurotransmitter in the mammalian brain. Recent findings suggest that GABA has a role as a signal molecule in plants as well [PMID 15003233]. In animals and plants GABA is produced by the cytosolic enzyme glutamate decarboxylase. The most common path for GABA degradation involves transamination to succinate semialdehyde, followed by oxidation to succinate. Diiferent variants of both enzymes are known. The amino-group acceptor for the transamination can be either 2-oxoglutarate (e.g. in mammalian brain [PMID 13044808]) or pyruvate (e.g. in the plant Arabidopsis thaliana ler ). Different variants of the second enzyme, succinate semialdehyde dehydrogenase, were shown to possess different cofactor requirement, for either NAD+, NADP+, or NAD(P)+. The action of glutamate decarboxylase, γ-aminobutyrate aminotransferase and succinate semialdehyde dehydrogenase, combined, defines a short pathway known as the "GABA shunt", since it can channel glutamate into the TCA cycle I (prokaryotic), bypassing two steps of that cycle. While there is no evidence for a special role for GABA in bacteria, the capabillity to degrade it exists in many strains. GABA is present in the environment as a product of plant and animal tissue decay, and many bacteria can synthesize GABA as an intermediate in the degradation of putrescine (see putrescine degradation). The first indication for a bacterial pathway for GABA degradation was found in Pseudomonas fluorescens [PMID 13654294, 13654295]. While some organisms, like Pseudomonas fluorescens, can grow on GABA as the sole carbon and nitrogen source, others, such as Bacillus subtilis, can grow on it only as a nitrogen source [PMID 8951816, 12123465]. About This Pathway This variant of the pathway includes a 2-oxoglutarate-dependent 4-aminobutyrate transaminase and an NAD+-dependent dehydrogenase. This combination of enzymes has been documented in bacteria and animals and in some plants. The transaminase found in animals and bacteria utilizes 2-oxoglutarate (e.g. in mammalian brain [PMID 13044808]). While this form of enzyme appears to be a minor form in plants, studies of ripening tomatoes have shown that in this plant 2-oxoglutarate-dependent activity is significantly higher (4200 times) than pyruvate-dependent activity [PMID 18713763]. Regarding the hydrogenase, NAD-specific variant have been studied from many bacteria, fungi, plants and animals [PMID 6995433, 18713763, 3190233].

Steps:
1. 4-aminobutanoate + 2-oxoglutarate => succinate semialdehyde + L-glutamate (EC 2.6.1.19; GABATRANSAM-RXN)
   enzyme: 4-aminobutyrate aminotransferase, encoded by MtrunA17_Chr4g0038831
2. succinate semialdehyde + H2O + NAD+ => succinate + NADH + 2 H+ (EC 1.2.1.24; SUCCINATE-SEMIALDEHYDE-DEHYDROGENASE-RXN)
   enzyme: succinate semialdehyde dehydrogenase (NAD+), encoded by MtrunA17_Chr2g0310091

Genes (2): MtrunA17_Chr4g0038831, MtrunA17_Chr2g0310091
